A KEGG organism pathway
Organism: Brevibacillus gelatini (Prokaryotes > Bacteria > Bacilli > Brevibacillus)
Genes are placed on KEGG's reference pathway by orthology. The organism may not use every step.
Only part of this genome's gene assignments is listed here.

Reactions:
(2R)-3-Sulfolactate <=> 3-Sulfopyruvate. (2R)-3-Sulfolactate + NAD+ <=> 3-Sulfopyruvate + NADH + H+ (R07136, EC 1.1.1.37). Catalysed by malate dehydrogenase: mdh (AAFJ72_05815), mdh (AAFJ72_20410).

Name of this pathway: Sulfoquinovose metabolism - Brevibacillus gelatini
KEGG pathway bgel00566
